Polypeptide chain elongation in Kosmotoga arenicorallina S304

Class: Protein biosynthesis. Proteins placed by automatic annotation (unreviewed entries).

Other members. Genes: efp (AT15_02550, A0A176K336)
